Organism: Methylocystis parvus. Proteins placed by automatic annotation (unreviewed entries).

Sub-pathway: L-serine from 3-phospho-D-glycerate
Step 1 of 3: phosphoglycerate dehydrogenase (EC 1.1.1.95). Genes: F7D14_05760 (A0A6B8LX71)
  (2R)-3-phosphoglycerate + NAD(+) = 3-phosphooxypyruvate + NADH + H(+) [RHEA:12641]
Step 2 of 3: phosphoserine transaminase (EC 2.6.1.52). Genes: F7D14_05745 (A0A6B8LZY1)
  O-phospho-L-serine + 2-oxoglutarate = 3-phosphooxypyruvate + L-glutamate [RHEA:14329]
Step 3 of 3: phosphoserine phosphatase (EC 3.1.3.3). Genes: serB (F7D14_17885, A0A6B8MBN3)
  O-phospho-D-serine + H2O = D-serine + phosphate [RHEA:24873]
  O-phospho-L-serine + H2O = L-serine + phosphate [RHEA:21208]

Pathway: L-serine biosynthesis (amino-acid biosynthesis) in Methylocystis parvus.
